L-phenylalanine degradation in Paraburkholderia phymatum STM815

Class: Amino-acid degradation. Proteins placed by automatic annotation (unreviewed entries).

Sub-pathway: acetoacetate and fumarate from L-phenylalanine
Step 4 of 6: homogentisate 1,2-dioxygenase (EC 1.13.11.5). Genes: hmgA (Bphy_2435, B2JFY3)
  homogentisate + O2 = 4-maleylacetoacetate + H(+) [RHEA:15449]

Not placed at a step:
Other members. Genes: Bphy_2434 (B2JFY2)
